Organism: Roseitalea porphyridii. Proteins placed by automatic annotation (unreviewed entries).

Other members. Genes: lspA (E0E05_02920, A0A4P6UX34)

Pathway: lipoprotein biosynthesis (signal peptide cleavage) (protein modification) in Roseitalea porphyridii.
